Organism: Rhodovulum imhoffii. Proteins placed by automatic annotation (unreviewed entries).

Sub-pathway: L-homocysteine from O-succinyl-L-homoserine
Step 1 of 1. Genes: metZ (C8N32_11226, A0A2T5BQP0)
  O-succinyl-L-homoserine + hydrogen sulfide = L-homocysteine + succinate [RHEA:27826]

Sub-pathway: L-homoserine from L-aspartate
Step 1 of 3: aspartate kinase (EC 2.7.2.4). Genes: C8N32_11166 (A0A2T5BR22)
  L-aspartate + ATP = 4-phospho-L-aspartate + ADP [RHEA:23776]
Step 2 of 3: aspartate-semialdehyde dehydrogenase (EC 1.2.1.11). Genes: asd (C8N32_10743, A0A2T5BSF8)
  L-aspartate 4-semialdehyde + phosphate + NADP(+) = 4-phospho-L-aspartate + NADPH + H(+) [RHEA:24284]

Sub-pathway: O-acetyl-L-homoserine from L-homoserine
Step 1 of 1: homoserine O-acetyltransferase (EC 2.3.1.31). Genes: metAA (C8N32_1314, A0A2T5BNJ7)
  L-homoserine + acetyl-CoA = O-acetyl-L-homoserine + CoA [RHEA:13701]

Not placed at a step:
Other members. Genes: C8N32_102244 (A0A2T5BVZ3)

Pathway: L-methionine biosynthesis via de novo pathway (amino-acid biosynthesis) in Rhodovulum imhoffii.
